Organism: Leucothrix pacifica. Proteins placed by automatic annotation (unreviewed entries).

Sub-pathway: D-alanine from L-alanine
Step 1 of 1: alanine racemase (EC 5.1.1.1). Genes: alr (DKW60_12560, A0A317CE06)
  L-alanine = D-alanine [RHEA:20249]

Pathway: D-alanine biosynthesis (amino-acid biosynthesis) in Leucothrix pacifica.
